One subsystem of Tomato (AsaLap/PlantGEMs), a genome-scale metabolic model of Solanum lycopersicum: 26 reactions and 35 genes.

- Dodecanoyl-[acyl-carrier protein] + Malonyl-[acyl-carrier protein] -> 3-Oxotetradecanoyl-[acp] + CO2_c + Acyl-carrier protein in the cytosol. 3-oxoacyl-[acyl-carrier-protein] synthase III, chloroplast / beta-ketoacyl-ACP synthase III / 3-ketoacyl-acyl carrier protein synthase III (KAS III) (EC 2.3.1.179, 2.3.1.180, 2.3.1.85, 2.3.1.86), encoded by Solyc03g097470.3.1 or Solyc08g006560.3.1 or Solyc07g049570.3.1.
- Acyl-carrier protein + Acetyl-CoA <-> Acetyl-[acyl-carrier protein] + CoA_c in the cytosol. 3-oxoacyl-[acyl-carrier-protein] synthase III, chloroplast / beta-ketoacyl-ACP synthase III / 3-ketoacyl-acyl carrier protein synthase III (KAS III) (EC 2.3.1.179, 2.3.1.180, 2.3.1.38, 2.3.1.85, 2.3.1.86), encoded by Solyc03g097470.3.1 or Solyc08g006560.3.1 or Solyc07g049570.3.1.
- Malonyl-[acyl-carrier protein] + Acetyl-[acyl-carrier protein] -> Acetoacetyl-[acp] + CO2_c + Acyl-carrier protein in the cytosol. 3-oxoacyl-[acyl-carrier-protein] synthase III, chloroplast / beta-ketoacyl-ACP synthase III / 3-ketoacyl-acyl carrier protein synthase III (KAS III) (EC 2.3.1.179, 2.3.1.180, 2.3.1.85, 2.3.1.86), encoded by Solyc03g097470.3.1 or Solyc08g006560.3.1 or Solyc07g049570.3.1.
- Dodecanoyl-[acyl-carrier protein] + Malonyl-[acyl-carrier protein] -> 3-Oxotetradecanoyl-[acp] + CO2_p + Acyl-carrier protein in the compartment p. 3-oxoacyl-[acyl-carrier-protein] synthase III, chloroplast / beta-ketoacyl-ACP synthase III / 3-ketoacyl-acyl carrier protein synthase III (KAS III) (EC 2.3.1.179, 2.3.1.180, 2.3.1.85, 2.3.1.86), encoded by Solyc03g097470.3.1 or Solyc08g006560.3.1 or Solyc07g049570.3.1.
- Acyl-carrier protein + Acetyl-CoA <-> Acetyl-[acyl-carrier protein] + CoA in the compartment p. 3-oxoacyl-[acyl-carrier-protein] synthase III, chloroplast / beta-ketoacyl-ACP synthase III / 3-ketoacyl-acyl carrier protein synthase III (KAS III) (EC 2.3.1.179, 2.3.1.180, 2.3.1.38, 2.3.1.85, 2.3.1.86), encoded by Solyc03g097470.3.1 or Solyc08g006560.3.1 or Solyc07g049570.3.1.
- Malonyl-[acyl-carrier protein] + Acetyl-[acyl-carrier protein] -> Acetoacetyl-[acp] + CO2_p + Acyl-carrier protein in the compartment p. 3-oxoacyl-[acyl-carrier-protein] synthase III, chloroplast / beta-ketoacyl-ACP synthase III / 3-ketoacyl-acyl carrier protein synthase III (KAS III) (EC 2.3.1.179, 2.3.1.180, 2.3.1.85, 2.3.1.86), encoded by Solyc03g097470.3.1 or Solyc08g006560.3.1 or Solyc07g049570.3.1.
- Butyryl-[acp] + Malonyl-[acyl-carrier protein] -> 3-Oxohexanoyl-[acp] + CO2_c + Acyl-carrier protein in the cytosol. 3-oxoacyl-[acyl-carrier-protein] synthase III, chloroplast / beta-ketoacyl-ACP synthase III / 3-ketoacyl-acyl carrier protein synthase III (KAS III) (EC 2.3.1.179, 2.3.1.180, 2.3.1.85, 2.3.1.86), encoded by Solyc03g097470.3.1 or Solyc08g006560.3.1 or Solyc07g049570.3.1.
- Butyryl-[acp] + Malonyl-[acyl-carrier protein] -> 3-Oxohexanoyl-[acp] + CO2_p + Acyl-carrier protein in the compartment p. 3-oxoacyl-[acyl-carrier-protein] synthase III, chloroplast / beta-ketoacyl-ACP synthase III / 3-ketoacyl-acyl carrier protein synthase III (KAS III) (EC 2.3.1.179, 2.3.1.180, 2.3.1.85, 2.3.1.86), encoded by Solyc03g097470.3.1 or Solyc08g006560.3.1 or Solyc07g049570.3.1.
- Hexanoyl-[acp] + Malonyl-[acyl-carrier protein] -> 3-Oxooctanoyl-[acp] + CO2_c + Acyl-carrier protein in the cytosol. 3-oxoacyl-[acyl-carrier-protein] synthase III, chloroplast / beta-ketoacyl-ACP synthase III / 3-ketoacyl-acyl carrier protein synthase III (KAS III) (EC 2.3.1.179, 2.3.1.180, 2.3.1.85, 2.3.1.86), encoded by Solyc03g097470.3.1 or Solyc08g006560.3.1 or Solyc07g049570.3.1.
- Hexanoyl-[acp] + Malonyl-[acyl-carrier protein] -> 3-Oxooctanoyl-[acp] + CO2_p + Acyl-carrier protein in the compartment p. 3-oxoacyl-[acyl-carrier-protein] synthase III, chloroplast / beta-ketoacyl-ACP synthase III / 3-ketoacyl-acyl carrier protein synthase III (KAS III) (EC 2.3.1.179, 2.3.1.180, 2.3.1.85, 2.3.1.86), encoded by Solyc03g097470.3.1 or Solyc08g006560.3.1 or Solyc07g049570.3.1.
- Octanoyl-[acp] + Malonyl-[acyl-carrier protein] -> 3-Oxodecanoyl-[acp] + CO2_c + Acyl-carrier protein in the cytosol. 3-oxoacyl-[acyl-carrier-protein] synthase III, chloroplast / beta-ketoacyl-ACP synthase III / 3-ketoacyl-acyl carrier protein synthase III (KAS III) (EC 2.3.1.179, 2.3.1.180, 2.3.1.85, 2.3.1.86), encoded by Solyc03g097470.3.1 or Solyc08g006560.3.1 or Solyc07g049570.3.1.
- Octanoyl-[acp] + Malonyl-[acyl-carrier protein] -> 3-Oxodecanoyl-[acp] + CO2_p + Acyl-carrier protein in the compartment p. 3-oxoacyl-[acyl-carrier-protein] synthase III, chloroplast / beta-ketoacyl-ACP synthase III / 3-ketoacyl-acyl carrier protein synthase III (KAS III) (EC 2.3.1.179, 2.3.1.180, 2.3.1.85, 2.3.1.86), encoded by Solyc03g097470.3.1 or Solyc08g006560.3.1 or Solyc07g049570.3.1.
- Decanoyl-[acp] + Malonyl-[acyl-carrier protein] -> 3-Oxododecanoyl-[acp] + CO2_c + Acyl-carrier protein in the cytosol. 3-oxoacyl-[acyl-carrier-protein] synthase III, chloroplast / beta-ketoacyl-ACP synthase III / 3-ketoacyl-acyl carrier protein synthase III (KAS III) (EC 2.3.1.179, 2.3.1.180, 2.3.1.85, 2.3.1.86), encoded by Solyc03g097470.3.1 or Solyc08g006560.3.1 or Solyc07g049570.3.1.
- Decanoyl-[acp] + Malonyl-[acyl-carrier protein] -> 3-Oxododecanoyl-[acp] + CO2_p + Acyl-carrier protein in the compartment p. 3-oxoacyl-[acyl-carrier-protein] synthase III, chloroplast / beta-ketoacyl-ACP synthase III / 3-ketoacyl-acyl carrier protein synthase III (KAS III) (EC 2.3.1.179, 2.3.1.180, 2.3.1.85, 2.3.1.86), encoded by Solyc03g097470.3.1 or Solyc08g006560.3.1 or Solyc07g049570.3.1.
- Tetradecanoyl-[acp] + Malonyl-[acyl-carrier protein] -> 3-Oxohexadecanoyl-[acp] + CO2_c + Acyl-carrier protein in the cytosol. 3-oxoacyl-[acyl-carrier-protein] synthase III, chloroplast / beta-ketoacyl-ACP synthase III / 3-ketoacyl-acyl carrier protein synthase III (KAS III) (EC 2.3.1.179, 2.3.1.180, 2.3.1.85, 2.3.1.86), encoded by Solyc03g097470.3.1 or Solyc08g006560.3.1 or Solyc07g049570.3.1.
- Tetradecanoyl-[acp] + Malonyl-[acyl-carrier protein] -> 3-Oxohexadecanoyl-[acp] + CO2_p + Acyl-carrier protein in the compartment p. 3-oxoacyl-[acyl-carrier-protein] synthase III, chloroplast / beta-ketoacyl-ACP synthase III / 3-ketoacyl-acyl carrier protein synthase III (KAS III) (EC 2.3.1.179, 2.3.1.180, 2.3.1.85, 2.3.1.86), encoded by Solyc03g097470.3.1 or Solyc08g006560.3.1 or Solyc07g049570.3.1.
- Hexadecanoyl-[acp] + Reduced acceptor + Oxygen_c -> Hexadecenoyl-[acyl-carrier protein] + Acceptor + 2 H2O_c in the cytosol. acyl-(acyl-carrier-protein) desaturase, putative / stearoyl-ACP desaturase, putative (EC 1.14.19.2), encoded by Solyc11g008680.2.1 or Solyc06g053480.3.1 or Solyc03g063110.3.1 or Solyc06g059720.3.1 or Solyc06g059710.3.1 or Solyc06g054670.2.1 or Solyc01g009960.4.1 or Solyc06g053480.3.1 or Solyc11g008680.2.1 or Solyc03g063110.3.1 or Solyc06g054670.2.1 or Solyc06g059720.3.1 or Solyc06g059710.3.1 or Solyc01g009960.4.1 or Solyc06g053480.3.1 or Solyc11g008680.2.1 or Solyc03g063110.3.1 or Solyc06g054670.2.1 or Solyc06g059720.3.1 or Solyc06g059710.3.1 or Solyc01g009960.4.1 or Solyc03g063110.3.1 or Solyc11g008680.2.1 or Solyc06g053480.3.1 or Solyc06g059720.3.1 or Solyc06g054670.2.1 or Solyc06g059710.3.1 or Solyc01g009960.4.1 or Solyc06g053480.3.1 or Solyc03g063110.3.1 or Solyc11g008680.2.1 or Solyc06g054670.2.1 or Solyc06g059710.3.1 or Solyc06g059720.3.1 or Solyc01g009960.4.1 or Solyc06g053480.3.1 or Solyc11g008680.2.1 or Solyc03g063110.3.1 or Solyc06g054670.2.1 or Solyc06g059720.3.1 or Solyc06g059710.3.1 or Solyc01g009960.4.1.
- Octanoyl-[acp] + H2O_c -> Octanoic acid + Acyl-carrier protein in the cytosol. FATB (FATTY ACYL-ACP THIOESTERASES B); acyl carrier/ acyl-ACP thioesterase (EC 3.1.2.14, 3.1.2.-), encoded by Solyc12g006930.2.1 or Solyc03g097390.3.1.
- Decanoyl-[acp] + H2O_c -> Decanoic acid + Acyl-carrier protein in the cytosol. FATB (FATTY ACYL-ACP THIOESTERASES B); acyl carrier/ acyl-ACP thioesterase (EC 3.1.2.14, 3.1.2.-), encoded by Solyc12g006930.2.1 or Solyc03g097390.3.1.
- Tetradecanoyl-[acp] + H2O_c -> Tetradecanoic acid + Acyl-carrier protein in the cytosol. FATB (FATTY ACYL-ACP THIOESTERASES B); acyl carrier/ acyl-ACP thioesterase (EC 3.1.2.14, 3.1.2.-), encoded by Solyc12g006930.2.1 or Solyc03g097390.3.1.
- Hexadecenoyl-[acyl-carrier protein] + H2O_c -> (9Z)-Hexadecenoic acid + Acyl-carrier protein in the cytosol. FATB (FATTY ACYL-ACP THIOESTERASES B); acyl carrier/ acyl-ACP thioesterase (EC 3.1.2.14, 3.1.2.-), encoded by Solyc12g006930.2.1 or Solyc03g097390.3.1 or Solyc06g083380.3.1.
- Octadecanoyl-[acyl-carrier protein] + H2O_c -> Octadecanoic acid + Acyl-carrier protein in the cytosol. FATB (FATTY ACYL-ACP THIOESTERASES B); acyl carrier/ acyl-ACP thioesterase (EC 3.1.2.14, 3.1.2.-), encoded by Solyc12g006930.2.1 or Solyc03g097390.3.1 or Solyc06g083380.3.1.
- Hexadecanoyl-[acp] + Malonyl-[acyl-carrier protein] -> 3-Oxostearoyl-[acp] + Acyl-carrier protein + CO2_c in the cytosol. FAB1 (FATTY ACID BIOSYNTHESIS 1); fatty-acid synthase (EC 2.3.1.179), encoded by Solyc07g042315.1.1 or Solyc03g122120.4.1 or Solyc12g009260.3.1 or Solyc02g070790.3.1 or Solyc08g016170.3.1 or Solyc08g082620.3.1 or Solyc07g049570.3.1.
- 3-Oxostearoyl-[acp] + NADPH + H+_c -> 3-Hydroxyoctadecanoyl-[acp] + NADP+ in the cytosol. 3-oxoacyl-(acyl-carrier protein) reductase, chloroplast / 3-ketoacyl-acyl carrier protein reductase (EC 1.1.1.100), encoded by Solyc06g071910.3.1 or Solyc05g014560.3.1 or Solyc10g080890.2.1 or Solyc10g080900.3.1 or Solyc12g100220.2.1 or Solyc12g044940.2.1 or Solyc10g078360.3.1 or Solyc12g045030.2.1 or Solyc10g006860.4.1 or Solyc06g071070.1.1 or Solyc06g071060.1.1 or Solyc06g071070.1.1 or Solyc06g071060.1.1 or Solyc06g071060.1.1 or Solyc06g071070.1.1.
- 3-Hydroxyoctadecanoyl-[acp] -> (2E)-Octadecenoyl-[acp] + H2O_c in the cytosol. beta-hydroxyacyl-ACP dehydratase, putative (EC 4.2.1.-), encoded by Solyc01g105060.3.1 or Solyc01g105060.3.1 or Solyc04g014370.4.1.
- (2E)-Octadecenoyl-[acp] + NADH + H+_c <-> Octadecanoyl-[acyl-carrier protein] + NAD+ in the cytosol. MOD1 (MOSAIC DEATH 1); enoyl-[acyl-carrier-protein] reductase (NADH)/ oxidoreductase (EC 1.3.1.-), encoded by Solyc01g006450.4.1 or Solyc10g078740.2.1 or Solyc05g054490.3.1.

Subsystem: Fatty acid biosynthesis